MapMan bin: RNA processing > RNA surveillance > exosome complex > associated co-factor activities > Nuclear Exosome Targeting (NEXT) activation complex > RNA helicase component MTR4/HEN2
Species: Marchantia polymorpha
Database: MapMan bin assignment (PLAZA 5.0)
Identifier: 16.4.1.2.3.1
Parent bin: RNA processing > RNA surveillance > exosome complex > associated co-factor activities > Nuclear Exosome Targeting (NEXT) activation complex

Genes assigned to this bin (2):
- Mapoly0097s0084
- Mapoly0044s0084
